Secondary metabolism > terpenoids > methylerythritol phosphate (MEP) pathway
Erigeron canadensis, MapMan bin assignment (PLAZA 5.0)

Identifier: 9.1.2
Parent bin: Secondary metabolism > terpenoids
Child terms with annotated genes: Secondary metabolism > terpenoids > methylerythritol phosphate (MEP) pathway > 1-deoxy-d-xylulose 5-phosphate import (3); Secondary metabolism > terpenoids > methylerythritol phosphate (MEP) pathway > 1-deoxy-D-xylulose 5-phosphate synthase (DXS) (6); Secondary metabolism > terpenoids > methylerythritol phosphate (MEP) pathway > 1-deoxy-D-xylulose 5-phosphate reductase (DXR) (1); Secondary metabolism > terpenoids > methylerythritol phosphate (MEP) pathway > 4-diphosphocytidyl-2-C-methyl-D-erythritol synthase (1); Secondary metabolism > terpenoids > methylerythritol phosphate (MEP) pathway > 4-diphosphocytidyl-2-C-methyl-D-erythritol kinase (1); Secondary metabolism > terpenoids > methylerythritol phosphate (MEP) pathway > 2-C-methyl-D-erythritol 2,4-cyclodiphosphate synthase (1); Secondary metabolism > terpenoids > methylerythritol phosphate (MEP) pathway > 4-hydroxy-3-methylbut-2-enyl diphosphate synthase (1); Secondary metabolism > terpenoids > methylerythritol phosphate (MEP) pathway > 4-hydroxy-3-methylbut-2-enyl diphosphate reductase (2)

Secondary metabolism > terpenoids > methylerythritol phosphate (MEP) pathway > 1-deoxy-d-xylulose 5-phosphate import (3):
ECA232G0787 ECA240G0227 ECA247G3818

Secondary metabolism > terpenoids > methylerythritol phosphate (MEP) pathway > 1-deoxy-D-xylulose 5-phosphate synthase (DXS) (6):
ECA240G0040, ECA240G0579, ECA240G0751, ECA240G1345, ECA246G3245, ECA246G5210

Secondary metabolism > terpenoids > methylerythritol phosphate (MEP) pathway > 1-deoxy-D-xylulose 5-phosphate reductase (DXR) (1):
- ECA232G0993

Secondary metabolism > terpenoids > methylerythritol phosphate (MEP) pathway > 4-diphosphocytidyl-2-C-methyl-D-erythritol synthase (1):
- ECA246G0516

Secondary metabolism > terpenoids > methylerythritol phosphate (MEP) pathway > 4-diphosphocytidyl-2-C-methyl-D-erythritol kinase (1):
- ECA238G2733

Secondary metabolism > terpenoids > methylerythritol phosphate (MEP) pathway > 2-C-methyl-D-erythritol 2,4-cyclodiphosphate synthase (1):
ECA240G2051

Secondary metabolism > terpenoids > methylerythritol phosphate (MEP) pathway > 4-hydroxy-3-methylbut-2-enyl diphosphate synthase (1):
ECA238G4788

Secondary metabolism > terpenoids > methylerythritol phosphate (MEP) pathway > 4-hydroxy-3-methylbut-2-enyl diphosphate reductase (2):
- ECA240G3281
- ECA236G0098
